MapMan bin: Cell wall organisation > hemicellulose > xylan > modification and degradation
Species: Vaccinium macrocarpon
Database: MapMan bin assignment (PLAZA 5.0)
Identifier: 21.2.2.2
Parent bin: Cell wall organisation > hemicellulose > xylan
Child terms with annotated genes: Cell wall organisation > hemicellulose > xylan > modification and degradation > O-acetyltransferase (RWA) (4); Cell wall organisation > hemicellulose > xylan > modification and degradation > xylan O-acetyltransferase (XOAT) (15); Cell wall organisation > hemicellulose > xylan > modification and degradation > glucuronoxylan 4-O-methyltransferase (1); Cell wall organisation > hemicellulose > xylan > modification and degradation > endo-beta-1,4-xylanase (2)

Cell wall organisation > hemicellulose > xylan > modification and degradation > O-acetyltransferase (RWA) (4):
vmacro07959, vmacro09711, vmacro09712, vmacro12164

Cell wall organisation > hemicellulose > xylan > modification and degradation > xylan O-acetyltransferase (XOAT) (15):
vmacro06944, vmacro06945, vmacro08838, vmacro08901, vmacro08902, vmacro08904, vmacro10036, vmacro11913, vmacro12367, vmacro17428, vmacro20293, vmacro20320, vmacro20321, vmacro20322, vmacro20323

Cell wall organisation > hemicellulose > xylan > modification and degradation > glucuronoxylan 4-O-methyltransferase (1):
- vmacro19847

Cell wall organisation > hemicellulose > xylan > modification and degradation > endo-beta-1,4-xylanase (2):
- vmacro21399
- vmacro21398
